UMP biosynthesis via de novo pathway in Isoalcanivorax pacificus W11-5

Class: Pyrimidine metabolism. Proteins placed by automatic annotation (unreviewed entries).

Sub-pathway: (S)-dihydroorotate from bicarbonate
Step 1 of 3: carbamoyl-phosphate synthase (glutamine-hydrolyzing) (EC 6.3.5.5); glutaminase (EC 3.5.1.2). Genes: carA (S7S_16550, A0A0B4XTV5)
  hydrogencarbonate + L-glutamine + 2 ATP + H2O = carbamoyl phosphate + L-glutamate + 2 ADP + phosphate + 2 H(+) [RHEA:18633]
  L-glutamine + H2O = L-glutamate + NH4(+) [RHEA:15889]
Step 1 of 3: carbamoyl-phosphate synthase (glutamine-hydrolyzing) (EC 6.3.5.5); carbamoyl-phosphate synthase (ammonia) (EC 6.3.4.16). Genes: carB (S7S_16545, A0A0B4XR97)
  hydrogencarbonate + L-glutamine + 2 ATP + H2O = carbamoyl phosphate + L-glutamate + 2 ADP + phosphate + 2 H(+) [RHEA:18633]
  hydrogencarbonate + NH4(+) + 2 ATP = carbamoyl phosphate + 2 ADP + phosphate + 2 H(+) [RHEA:18029]
Step 2 of 3: aspartate carbamoyltransferase (EC 2.1.3.2). Genes: pyrB (S7S_17975, A0A0B4XUT0)
  carbamoyl phosphate + L-aspartate = N-carbamoyl-L-aspartate + phosphate + H(+) [RHEA:20013]
Step 3 of 3: dihydroorotase (EC 3.5.2.3). Genes: pyrC (S7S_11790, A0A0B4XPT3)
  (S)-dihydroorotate + H2O = N-carbamoyl-L-aspartate + H(+) [RHEA:24296]

Sub-pathway: orotate from (S)-dihydroorotate (quinone route)
Step 1 of 1: dihydroorotate dehydrogenase (quinone) (EC 1.3.5.2). Genes: pyrD (S7S_10220, A0A0B4XN22)
  (S)-dihydroorotate + a quinone = orotate + a quinol [RHEA:30187]

Sub-pathway: UMP from orotate
Step 1 of 2: orotate phosphoribosyltransferase (EC 2.4.2.10). Genes: pyrE (S7S_00380, A0A0B4XIH8)
  orotidine 5'-phosphate + diphosphate = orotate + 5-phospho-alpha-D-ribose 1-diphosphate [RHEA:10380]
Step 2 of 2: orotidine-5'-phosphate decarboxylase (EC 4.1.1.23). Genes: pyrF (S7S_10690, A0A0B4XP70)
  orotidine 5'-phosphate + H(+) = UMP + CO2 [RHEA:11596]
